16S rRNA modification in Candidatus Mikella endobia

Genome GCF_900048045.1 (Gammaproteobacteria); 8 of 16 orthologous groups present.

- RsmA, 16S rRNA A1518 and A1519 N6-dimethyltransferase RsmA/KsgA/DIM1 (COG0030; EC 2.1.1.182): A4A67_RS00930 (WP_067569345.1, 265 aa)
  adenosine(1518)/adenosine(1519) in 16S rRNA + 4 S-adenosyl-L-methionine = N(6)-dimethyladenosine(1518)/N(6)-dimethyladenosine(1519) in 16S rRNA + 4 S-adenosyl-L-homocysteine + 4 H(+)
- RsmD, 16S rRNA G966 N2-methylase RsmD (COG0742; EC 2.1.1.171): A4A67_RS01245 (WP_067569482.1, 196 aa)
  guanosine(966) in 16S rRNA + S-adenosyl-L-methionine = N(2)-methylguanosine(966) in 16S rRNA + S-adenosyl-L-homocysteine + H(+)
- RmsH, 16S rRNA C1402 N4-methylase RsmH (COG0275; EC 2.1.1.199): A4A67_RS00910 (WP_067569333.1, 313 aa)
  cytidine(1402) in 16S rRNA + S-adenosyl-L-methionine = N(4)-methylcytidine(1402) in 16S rRNA + S-adenosyl-L-homocysteine + H(+)
- RsmI, 16S rRNA C1402 (ribose-2'-O) methylase RsmI (COG0313; EC 2.1.1.198): A4A67_RS01390 (WP_067569557.1, 291 aa)
  cytidine(1402) in 16S rRNA + S-adenosyl-L-methionine = 2'-O-methylcytidine(1402) in 16S rRNA + S-adenosyl-L-homocysteine + H(+)
- RimM, 16S rRNA maturation factor RimM (COG0806): A4A67_RS01425 (WP_082797674.1, 186 aa)
- RsuA, 16S rRNA U516 or 23S rRNA U2605 pseudouridylate synthase RsuA (COG1187; EC 5.4.99.19): A4A67_RS00640 (WP_067569214.1, 249 aa)
  uridine(516) in 16S rRNA = pseudouridine(516) in 16S rRNA
- YbeY, 16S rRNA maturation RNase YbeY (COG0319): A4A67_RS01570 (WP_067569612.1, 159 aa)
- RlmE, 16S rRNA U1369 methylase RlmE/FtsJ (COG0293): A4A67_RS00185 (WP_067568983.1, 209 aa)
Not found in this genome: RsmB (COG0144), RsmC (COG2813), RsmE (COG1385), RsmG (COG0357), IMP4 (COG2136), Nop10 (COG2260), Tsr3 (COG2042), GAR1 (COG3277)
